One subsystem of EMBL GEMs Mycoplasma molare ATCC 27746, a genome-scale metabolic model of Mycoplasma molare ATCC 27746: 7 reactions and 6 genes.
The model file names no subsystems; reactions are grouped by the subsystem or pathway that their identifiers have in BiGG, VMH, KEGG or MetaCyc, so a group may be only a fragment of its pathway.

1. Glucose 6 phosphate isomerase, EC 5.3.1.9
   D-Glucose 6-phosphate <-> Beta D glucose 6 phosphate  (cytosol)
   Genes: WP_027123323.1

2. Ribose-5-phosphate isomerase, EC 5.3.1.6
   Alpha-D-Ribose 5-phosphate <-> D-Ribulose 5-phosphate  (cytosol)
   Genes: WP_027123171.1

3. Ribulose 5-phosphate 3-epimerase, EC 5.1.3.1
   D-Ribulose 5-phosphate <-> D-Xylulose 5-phosphate  (cytosol)
   Genes: WP_027123043.1 or WP_027123191.1

4. Transketolase, EC 2.2.1.1
   Alpha-D-Ribose 5-phosphate + D-Xylulose 5-phosphate <-> Glyceraldehyde 3-phosphate + Sedoheptulose 7-phosphate  (cytosol)
   Genes: WP_027123393.1

5. Transketolase, EC 2.2.1.1
   D-Erythrose 4-phosphate + D-Xylulose 5-phosphate <-> D-Fructose 6-phosphate + Glyceraldehyde 3-phosphate  (cytosol)
   Genes: WP_027123393.1

6. Phosphofructokinase (s7p), EC 2.7.1.11
   ATP + Sedoheptulose 7-phosphate -> ADP + H+ + Sedoheptulose 1,7-bisphosphate  (cytosol)
   Genes: WP_036450282.1

7. Sedoheptulose 1,7-bisphosphate D-glyceraldehyde-3-phosphate-lyase, EC 4.1.2.13
   Sedoheptulose 1,7-bisphosphate <-> Dihydroxyacetone phosphate + D-Erythrose 4-phosphate  (cytosol)

Genes: WP_027123323.1, WP_036450282.1, WP_027123043.1, WP_027123191.1, WP_027123171.1, WP_027123393.1

Subsystem: Pentose phosphate pathway